Organism: Eragrostis curvula
Source: MapMan bin assignment (PLAZA 5.0)

Transcription factor (2):
EJB05_06794, EJB05_12933

Regulatory protein (11):
EJB05_03290, EJB05_03759, EJB05_06154, EJB05_15834, EJB05_15852, EJB05_22586, EJB05_22587, EJB05_24746, EJB05_41467, EJB05_51804, EJB05_51994

MapMan bin: Nutrient uptake > phosphorus assimilation > phosphate signalling
Identifier: 25.3.1
Parent bin: Nutrient uptake > phosphorus assimilation
Child terms with annotated genes: Nutrient uptake > phosphorus assimilation > phosphate signalling > transcription factor (PHR1) (2); Nutrient uptake > phosphorus assimilation > phosphate signalling > regulatory protein (SPX) (11)
